A KEGG organism pathway
Organism: Nocardia yunnanensis (Prokaryotes > Bacteria > Actinomycetota > Nocardia)
Genes are placed on KEGG's reference pathway by orthology. The organism may not use every step.

[Genes]
* mfd (D7D52_02355): transcription-repair coupling factor [K03723; EC 5.6.2.4]
* uvrA (D7D52_22365): excinuclease ABC subunit UvrA [K03701]
* uvrB (D7D52_22310): excinuclease ABC subunit B [K03702]
* uvrC (D7D52_12040): excinuclease ABC subunit UvrC [K03703]
* D7D52_00085: ATP-dependent DNA helicase UvrD2 [K03657; EC 5.6.2.4]
* pcrA (D7D52_03140): DNA helicase PcrA [K03657; EC 5.6.2.4]
* polA (D7D52_22195): DNA polymerase I [K02335; EC 2.7.7.7]
* ligA (D7D52_08885): NAD-dependent DNA ligase LigA [K01972; EC 6.5.1.2]
* ligA (D7D52_17550): NAD-dependent DNA ligase LigA [K01972; EC 6.5.1.2]
* D7D52_05270: helicase [K10843; EC 5.6.2.4]

The pathway described above: Nucleotide excision repair - Nocardia yunnanensis
KEGG pathway nyu03420
Class: Genetic Information Processing > Replication and repair
